Lipoprotein biosynthesis (N-acyl transfer) in Aeromonas sobria

Class: Protein modification. Proteins placed by automatic annotation (unreviewed entries).

Member: apolipoprotein N-acyltransferase (EC 2.3.1.269). Genes: lnt (CJP16_16625, A0A2N3ISI9)
  N-terminal S-1,2-diacyl-sn-glyceryl-L-cysteinyl-[lipoprotein] + a glycerophospholipid = N-acyl-S-1,2-diacyl-sn-glyceryl-L-cysteinyl-[lipoprotein] + a 2-acyl-sn-glycero-3-phospholipid + H(+) [RHEA:48228]
